One subsystem of Gut microbiome atlas model msp_0514, a genome-scale metabolic model of unclassified Lachnospiraceae (metagenomic species pangenome msp_0514): 68 reactions.
The model file names no subsystems; reactions are grouped by the subsystem or pathway that their identifiers have in BiGG, VMH, KEGG or MetaCyc, so a group may be only a fragment of its pathway.

reaction | equation | compartment | EC | gene rule | PMID
ATP phosphohydrolase (protein-secreting) | H2O + ATP -> ADP + Phosphate + H+ | cytosol | 3.6.1.3, 3.6.1.5, 3.6.1.8, 3.6.1.15, 3.6.3.1, 3.6.3.2, 3.6.3.3, 3.6.3.4, 3.6.3.5, 3.6.3.6, 3.6.3.7, 3.6.3.8, 3.6.3.9, 3.6.3.10, 3.6.3.11, 3.6.3.12, 3.6.3.14, 3.6.3.15, 3.6.3.16, 3.6.3.17, 3.6.3.18, 3.6.3.19, 3.6.3.20, 3.6.3.21, 3.6.3.22, 3.6.3.23, 3.6.3.24, 3.6.3.25, 3.6.3.26, 3.6.3.27, 3.6.3.28, 3.6.3.29, 3.6.3.30, 3.6.3.31, 3.6.3.32, 3.6.3.33, 3.6.3.34, 3.6.3.35, 3.6.3.36, 3.6.3.37, 3.6.3.38, 3.6.3.39, 3.6.3.40, 3.6.3.41, 3.6.3.42, 3.6.3.43, 3.6.3.44, 3.6.3.46, 3.6.3.47, 3.6.3.48, 3.6.3.49, 3.6.3.50, 3.6.3.51, 3.6.3.52, 3.6.3.53, 3.6.4.1, 3.6.4.2, 3.6.4.3, 3.6.4.4, 3.6.4.5, 3.6.4.6, 3.6.4.7, 3.6.4.8, 3.6.4.9, 3.6.4.10, 3.6.4.11, 3.6.1.- | - | -
ATP pyrophosphate-lyase (cyclizing) | ATP -> PPi + cAMP | cytosol | 4.6.1.1 | - | -
ATP:AMP phosphotransferase | ATP + AMP <-> 2 ADP | cytosol | 2.7.4.3 | - | -
ATP:carbamate phosphotransferase | ATP + CO2 + NH3 <-> ADP + H+ + Carbamoylphosphate | cytosol | 2.7.2.2 | - | -
AMP phosphoribohydrolase | H2O + AMP <-> ribose-5-phosphate + Adenine | cytosol | 3.2.2.4 | - | -
AMP:pyrophosphate phosphoribosyltransferase | PRPP + Adenine -> PPi + AMP | cytosol | 2.4.2.7, 2.4.2.8 | - | -
Adenine aminohydrolase | H2O + H+ + Adenine -> NH3 + HYXN | cytosol | 3.5.4.2 | - | -
IMP:pyrophosphate phosphoribosyltransferase | PRPP + HYXN -> PPi + IMP | cytosol | 2.4.2.8 | - | -
Inosine 5'-monophosphate phosphohydrolase | H2O + IMP -> Phosphate + H+ + Inosine | cytosol | 3.1.3.5, 3.1.3.5 | - | -
Inosine ribohydrolase | H2O + Inosine <-> D-Ribose + HYXN | cytosol | 3.2.2.1, 3.2.2.2, 3.2.2.8 | - | -
Adenosine ribohydrolase | H2O + Adenosine <-> D-Ribose + Adenine | cytosol | 3.2.2.1, 3.2.2.7, 3.2.2.8 | - | -
Guanosine ribohydrolase | H2O + Guanosine <-> D-Ribose + Guanine | cytosol | 3.2.2.1, 3.2.2.8 | - | -
Xanthosine ribohydrolase | H2O + Xanthosine <-> D-Ribose + XAN | cytosol | 3.2.2.1, 3.2.2.8 | - | -
XMP:pyrophosphate phosphoribosyltransferase | PRPP + XAN -> PPi + XMP | cytosol | 2.4.2.22, 2.4.2.8 | - | -
IMP:NAD+ oxidoreductase | H2O + NAD + IMP <-> NADH + H+ + XMP | cytosol | 1.1.1.205 | - | -
Xanthosine-5'-phosphate:ammonia ligase (AMP-forming) | ATP + NH3 + XMP <-> PPi + AMP + H+ + GMP | cytosol | 6.3.4.1, 6.3.5.2 | - | -
ATP:(d)GMP phosphotransferase | ATP + GMP <-> ADP + GDP | cytosol | 2.7.4.8 | - | -
Guanosine 5'-monophosphate phosphohydrolase | H2O + GMP -> Phosphate + H+ + Guanosine | cytosol | 3.1.3.5, 3.1.3.5 | - | -
guanosine:orthophosphate ribosyltransferase | Phosphate + H+ + Guanosine <-> Guanine + Ribose 1-phosphate | cytosol | 2.4.2.1, 2.4.2.15 | - | -
GMP:pyrophosphate phosphoribosyltransferase | PRPP + Guanine -> PPi + GMP | cytosol | 2.4.2.7, 2.4.2.8, 2.4.2.22 | - | -
Deoxyguanosine:orthophosphate ribosyltransferase | Phosphate + H+ + Deoxyguanosine <-> Guanine + deoxyribose-1-phosphate | cytosol | 2.4.2.1, 2.4.2.4 | - | -
Deoxyadenosine:orthophosphate ribosyltransferase | Phosphate + H+ + Deoxyadenosine <-> Adenine + deoxyribose-1-phosphate | cytosol | 2.4.2.1, 2.4.2.4 | - | -
Adenosine:orthophosphate ribosyltransferase | Phosphate + H+ + Adenosine <-> Adenine + Ribose 1-phosphate | cytosol | 2.4.2.1 | - | -
inosine:orthophosphate ribosyltransferase | Phosphate + H+ + Inosine <-> HYXN + Ribose 1-phosphate | cytosol | 2.4.2.1, 2.4.2.15 | - | -
Deoxyinosine:orthophosphate ribosyltransferase | Phosphate + H+ + Deoxyinosine <-> HYXN + deoxyribose-1-phosphate | cytosol | 2.4.2.1, 2.4.2.4 | - | -
Xanthosine:orthophosphate ribosyltransferase | Phosphate + H+ + Xanthosine <-> XAN + Ribose 1-phosphate | cytosol | 2.4.2.1 | - | -
Xanthosine-5'-phosphate:L-glutamine amido-ligase (AMP-forming) | H2O + ATP + L-Glutamine + XMP -> PPi + AMP + L-Glutamate + H+ + GMP | cytosol | 6.3.5.2 | - | -
Xanthosine 5'-phosphate phosphohydrolase | H2O + XMP -> Phosphate + H+ + Xanthosine | cytosol | 3.1.3.5, 3.1.3.5 | - | -
IMP 1,2-hydrolase (decyclizing) | H2O + IMP <-> FAICAR | cytosol | 3.5.4.10 | - | -
IMP:L-aspartate ligase (GDP-forming) | GTP + L-Aspartate + IMP <-> Phosphate + GDP + 2 H+ + Adenylosuccinate | cytosol | 6.3.4.4 | - | -
N6-(1,2-Dicarboxyethyl)AMP AMP-lyase | Adenylosuccinate <-> AMP + Fumarate | cytosol | 4.3.2.2 | - | -
1-(5'-Phosphoribosyl)-5-amino-4-(N-succinocarboxamide)-imidazole | SAICAR <-> Fumarate + AICAR | cytosol | 4.3.2.2 | - | -
10-Formyltetrahydrofolate:5'-phosphoribosyl-5-amino-4- | 10-Formyltetrahydrofolate + AICAR -> Tetrahydrofolate + FAICAR | cytosol | 2.1.2.3 | - | -
Adenosine 5'-monophosphate phosphohydrolase | H2O + AMP -> Phosphate + H+ + Adenosine | cytosol | 3.1.3.5, 3.1.3.5 | - | -
ATP:adenosine 5'-phosphotransferase | ATP + Adenosine -> ADP + AMP | cytosol | 2.7.1.20, 2.7.1.74 | - | -
Adenosine aminohydrolase | H2O + H+ + Adenosine -> NH3 + Inosine | cytosol | 3.5.4.4 | - | -
P1,P4-Bis(5'-adenosyl) tetraphosphate nucleotidohydrolase | H2O + AppppA -> ATP + AMP | cytosol | 3.6.1.17 | - | -
Guanosine 5'-triphosphate pyrophosphohydrolase | H2O + GTP -> PPi + GMP | cytosol | 3.6.1.8, 3.6.1.19 | - | -
ATP:GTP 3'-pyrophosphotransferase | ATP + GTP -> AMP + Guanosine 5'-triphosphate,3'-diphosphate | cytosol | 2.7.6.5 | - | -
Guanosine 3'-diphosphate 5'-triphosphate 5'-phosphohydrolase | H2O + Guanosine 5'-triphosphate,3'-diphosphate -> Phosphate + H+ + Guanosine 3',5'-bis(diphosphate) | cytosol | 3.6.1.11, 3.6.1.40 | - | -
Guanosine-3',5'-bis(diphosphate) 3'-pyrophosphohydrolase | H2O + Guanosine 3',5'-bis(diphosphate) -> PPi + GDP | cytosol | 3.1.7.2 | - | -
GTP:pyruvate O2-phosphotransferase | GDP + Phosphoenolpyruvate -> Pyruvate + GTP | cytosol | 2.7.1.40 | - | -
GTP pyrophosphate-lyase (cyclizing) | GTP -> PPi + cGMP | cytosol | 4.6.1.1, 4.6.1.2 | - | -
Inosine 5'-triphosphate pyrophosphohydrolase | H2O + ITP -> PPi + IMP | cytosol | 3.6.1.8, 3.6.1.19 | - | -
ADPribose ribophosphohydrolase | H2O + ADPribose -> AMP + ribose-5-phosphate | cytosol | 3.6.1.13 | - | -
5-Phosphoribosylamine:pyrophosphate phosphoribosyltransferase | H2O + L-Glutamine + PRPP -> PPi + L-Glutamate + 5-Phosphoribosylamine | cytosol | 2.4.2.14 | - | -
5-Phospho-D-ribosylamine:glycine ligase (ADP-forming) | ATP + Glycine + 5-Phosphoribosylamine -> ADP + Phosphate + H+ + GAR | cytosol | 6.3.4.13 | - | -
10-Formyltetrahydrofolate:5'-phosphoribosylglycinamide | 10-Formyltetrahydrofolate + GAR -> H+ + Tetrahydrofolate + N-Formyl-GAR | cytosol | 2.1.2.2 | - | -
5'-Phosphoribosylformylglycinamide:L-glutamine amido-ligase | H2O + ATP + L-Glutamine + N-Formyl-GAR -> ADP + Phosphate + L-Glutamate + H+ + 5'-Phosphoribosylformylglycinamidine | cytosol | 6.3.5.3 | - | -
2-(Formamido)-N1-(5-phosphoribosyl)acetamidine cyclo-ligase | ATP + 5'-Phosphoribosylformylglycinamidine <-> ADP + Phosphate + H+ + AIR | cytosol | 6.3.3.1 | - | -
P1,P4-Bis(5'-nucleosyl)-tetraphosphate nucleotidohydrolase | H2O + GppppG -> GTP + GMP | cytosol | 3.6.1.17 | - | -
Deoxyadenosine aminohydrolase | H2O + H+ + Deoxyadenosine -> NH3 + Deoxyinosine | cytosol | 3.5.4.4 | - | -
P1,P4-Bis(5'-nucleosyl)-tetraphosphate nucleotidohydrolase | H2O + XppppX -> XMP + XTP | cytosol | 3.6.1.17 | - | -
XTP pyrophosphohydrolase | H2O + XTP -> PPi + XMP | cytosol | 3.6.1.19 | - | -
2'-Deoxyinosine-5'-triphosphate pyrophosphohydrolase | H2O + dITP -> PPi + dIMP | cytosol | 3.6.1.19 | - | -
2',3'-Cyclic AMP 3'-nucleotidohydrolase | H2O + 2',3'-Cyclic AMP -> 3'-AMP | cytosol | 3.1.4.16 | - | -
3'-Adenosine monophosphate phosphohydrolase | H2O + 3'-AMP -> Phosphate + H+ + Adenosine | cytosol | 3.1.3.6 | - | -
1-(5'-Phosphoribosyl)-5-amino-4-imidazolecarboxamide:pyrophosphate | PRPP + 5-Amino-4-imidazolecarboxyamide -> PPi + AICAR | cytosol | 2.4.2.7 | - | -
1-(5-Phosphoribosyl)-5-amino-4-carboxyimidazole:L-aspartate ligase | ATP + L-Aspartate + 5'-Phosphoribosyl-4-carboxy-5-aminoimidazole -> ADP + Phosphate + 2 H+ + SAICAR | cytosol | 6.3.2.6 | - | -
2',3'-Cyclic GMP 3'-nucleotidohydrolase | H2O + 2',3'-Cyclic GMP -> Gp | cytosol | 3.1.4.16 | - | -
Guanosine 3'-phosphate phosphohydrolase | H2O + Gp -> Phosphate + H+ + Guanosine | cytosol | 3.1.3.6 | - | -
5-carboxyamino-1-(5-phospho-D-ribosyl)imidazole carboxymutase | 5'-Phosphoribosyl-4-carboxy-5-aminoimidazole -> H+ + 5-phosphoribosyl-5-carboxyaminoimidazole | cytosol | 5.4.99.18 | - | -
Ribonucleotide reductase: GTP | GTP + trdrd -> H2O + dGTP + trdox | cytosol | 1.17.4.2 | - | -
2'-Deoxyguanosine 5'-triphosphate pyrophosphohydrolase | H2O + dGTP -> PPi + dGMP | cytosol | 3.6.1.19 | - | -
2'-Deoxyguanosine 5'-monophosphate phosphohydrolase | H2O + dGMP -> Phosphate + H+ + Deoxyguanosine | cytosol | 3.1.3.5, 3.1.3.5 | - | -
dGTP triphosphohydrolase | H+ + Deoxyguanosine + Triphosphate -> H2O + dGTP | cytosol | 3.1.5.1 | - | -
ATP:(d)GMP phosphotransferase | ATP + dGMP <-> ADP + dGDP | cytosol | 2.7.4.12, 2.7.4.8 | - | -
dATP:pyruvate O2-phosphotransferase | Phosphoenolpyruvate + dGDP -> Pyruvate + dGTP | cytosol | 2.7.1.40 | - | -

Subsystem: Purine metabolism